Organism: Colletotrichum higginsianum IMI 349063. Proteins placed by automatic annotation (unreviewed entries).

Sub-pathway: protoheme from protoporphyrin-IX
Step 1 of 1: protoporphyrin ferrochelatase (EC 4.98.1.1). Genes: CH63R_04858 (A0A1B7YKS8)
  heme b + 2 H(+) = protoporphyrin IX + Fe(2+) [RHEA:22584]

Pathway: protoheme biosynthesis (porphyrin-containing compound metabolism) in Colletotrichum higginsianum IMI 349063.
